Organism: Kluyvera genomosp. 2. Proteins placed by automatic annotation (unreviewed entries).

Member: 6-carboxytetrahydropterin synthase (EC 4.1.2.50). Genes: queD (C8256_09210, A0A2T2Y448)
  7,8-dihydroneopterin 3'-triphosphate + H2O = 6-carboxy-5,6,7,8-tetrahydropterin + triphosphate + acetaldehyde + 2 H(+) [RHEA:27966]
Member: 7-carboxy-7-deazaguanine synthase (EC 4.3.99.3). Genes: queE (C8256_09200, A0A2T2Y400)
  6-carboxy-5,6,7,8-tetrahydropterin + H(+) = 7-carboxy-7-carbaguanine + NH4(+) [RHEA:27974]
Member: 7-cyano-7-deazaguanine synthase (EC 6.3.4.20). Genes: queC (C8256_14725, A0A2T2Y077)
  7-carboxy-7-carbaguanine + NH4(+) + 2 ATP = 7-cyano-7-carbaguanine + 2 AMP + 2 diphosphate + 2 H(+) [RHEA:27982]

Pathway: 7-cyano-7-deazaguanine biosynthesis (purine metabolism) in Kluyvera genomosp. 2.
